Chromatin organisation > post-translational histone modification > histone deacetylation > SIRTUIN histone deacetylase
Utricularia gibba, MapMan bin assignment (PLAZA 5.0)

Identifier: 12.3.2.3
Parent bin: Chromatin organisation > post-translational histone modification > histone deacetylation

Genes assigned to this bin (2):
- unitig_52.g17615
- unitig_747.g21638
